Pathway: Mycolic acid biosynthesis - Guptibacillus hwajinpoensis
KEGG pathway phj00074
Organism: Guptibacillus hwajinpoensis (Prokaryotes > Bacteria > Bacilli > Guptibacillus)
Derived from the reference map by orthology, which does not show that the pathway is active here.
Class: Metabolism > Lipid metabolism

Mycolic acids are alpha-alkyl, beta-hydroxy long-chain fatty acids, which are essential components of the cell walls of mycobacteria and related bacteria such as Nocardia and Rhodococcus. The structures of mycolic acids are composed of a meromycolic chain and an alpha-branch. Functional groups and carbon chain lengths vary depending on the genus, species and strain levels of bacteria. Corynebacteria also synthesize mycolic acids, called corynomycolic acids, which are shorter and less modified than mycobacterial mycolic acids. In mycobacteria, the biosynthetic pathway starts with de novo synthesis and elongation of fatty acids by FAS I and FAS II, respectively. FAS II products undergo further elongation, desaturation and modification to produce meromycolic acids, while carboxylation of very-long-chain acyl-CoA further elongated by FAS I yields carboxyacyl-CoA (alpha-branch). Mycolic beta-ketoester formed by condensation of the activated meromycolic chain and the carboxylated acyl chain, upon reduction, leads to the mature mycolate, TMM (trehalose monomycolate). Mycolyltransferase (Ag85) then catalyzes the transfer of a mycolate from TMM to the cell wall arabinogalactan and to other TMMs to form mAGP and TDM (trehalose dimycolate), respectively.

## Reactions
- Malonyl-CoA + Acyl-carrier protein => Malonyl-[acyl-carrier protein]. Malonyl-CoA + Acyl-carrier protein <=> CoA + Malonyl-[acyl-carrier protein] (R01626, EC 2.3.1.39). Catalysed by [acyl-carrier-protein] S-malonyltransferase: fabD (LC071_21840).
- Apo-[acyl-carrier protein] => Acyl-carrier protein. CoA + Apo-[acyl-carrier protein] <=> Adenosine 3',5'-bisphosphate + Acyl-carrier protein (R01625, EC 2.7.8.7). Catalysed by holo-[acyl-carrier protein] synthase: acpS (LC071_13110).

## Other genes on the map
- acpP (LC071_21850): acyl carrier protein [K02078]
